Organism: Vanilla planifolia
Source: MapMan bin assignment (PLAZA 5.0)

Genes assigned to this bin (1):
- HPP92_012044

MapMan bin: Multi-process regulation > phosphatidylinositol and inositol phosphate system > degradation > SAC phosphoinositide phosphatase activities > SAC-group-II  phosphoinositide 3-/4-phosphatase
Identifier: 27.5.2.7.2
Parent bin: Multi-process regulation > phosphatidylinositol and inositol phosphate system > degradation > SAC phosphoinositide phosphatase activities
